Aliivibrio_sp__A23_bc67__testmultiplegenomes_RAST_fbamodel_SEED_model (TheMEMOLab/SalmonMicrobialGenomeAtlas_SMGA): Carbon fixation in photosynthetic organisms
Organism: Aliivibrio sp.
3 reactions and 4 genes.
The model file names no subsystems; reactions are grouped by the subsystem or pathway that their identifiers have in BiGG, VMH, KEGG or MetaCyc, so a group may be only a fragment of its pathway.

- Sedoheptulose 1,7-bisphosphate <-> Glycerone-phosphate + D-Erythrose4-phosphate in the cytosol_0. Sedoheptulose 1,7-bisphosphate D-glyceraldehyde-3-phosphate-lyase (EC 4.1.2.-, 4.1.2.13), encoded by Aliivibrio_sp._A23_bc67__testmultiplegenomes.RAST.CDS.2602.
- D-fructose-6-phosphate + Glyceraldehyde3-phosphate <-> D-Xylulose5-phosphate + D-Erythrose4-phosphate in the cytosol_0. D Fructose 6 phosphate D glyceraldehyde 3 phosphate glycolaldehyde transferase (EC 2.2.1.1), encoded by Aliivibrio_sp._A23_bc67__testmultiplegenomes.RAST.CDS.2846 or Aliivibrio_sp._A23_bc67__testmultiplegenomes.RAST.CDS.2605.
- ATP + D-Ribulose5-phosphate -> ADP + H+ + D-Ribulose 1,5-bisphosphate in the cytosol_0. ATP:D-ribulose-5-phosphate 1-phosphotransferase (EC 2.7.1.19), encoded by Aliivibrio_sp._A23_bc67__testmultiplegenomes.RAST.CDS.47.